Agmatine biosynthesis in Candidatus Entotheonella gemina

Class: Amine and polyamine biosynthesis. Proteins placed by automatic annotation (unreviewed entries).

Sub-pathway: agmatine from L-arginine
Step 1 of 1: arginine decarboxylase (EC 4.1.1.19). Genes: speA (ETSY2_16650, W4M8I7)
  L-arginine + H(+) = agmatine + CO2 [RHEA:17641]
